Starch and sucrose metabolism - Shewanella halifaxensis
KEGG pathway shl00500
Organism: Shewanella halifaxensis (Prokaryotes > Bacteria > other Gammaproteobacteria > Shewanella)
Genes are placed on KEGG's reference pathway by orthology. The organism may not use every step.
Class: Metabolism > Carbohydrate metabolism

## Reactions
D-Glucose 1-phosphate => UDP-glucose. UTP + D-Glucose 1-phosphate <=> Diphosphate + UDP-glucose (R00289, EC 2.7.7.9). Catalysed by UTP--glucose-1-phosphate uridylyltransferase: Shal_1530.
D-Glucose 1-phosphate <=> D-Glucose 6-phosphate (R08639, EC 5.4.2.2). Catalysed by phosphoglucomutase: Shal_2238.
D-Glucose 6-phosphate <=> D-Fructose 6-phosphate (R00771, EC 5.3.1.9). Catalysed by glucose-6-phosphate isomerase: Shal_1121.
alpha,alpha-Trehalose => alpha,alpha'-Trehalose 6-phosphate. alpha,alpha-Trehalose + Protein N(pi)-phospho-L-histidine <=> alpha,alpha'-Trehalose 6-phosphate + Protein histidine (R02780, EC 2.7.1.201). Catalysed by sugar PTS system EIIA component: Shal_2308.
Cellobiose => D-Glucose. Cellobiose + H2O <=> 2 D-Glucose (R00306, EC 3.2.1.21). Catalysed by beta-glucosidase: Shal_1522.
Cellodextrin => Cellobiose + D-Glucose. Cellodextrin + (n-2) H2O <=> (n-2) D-Glucose + Cellobiose (R02887, EC 3.2.1.21). Catalysed by beta-glucosidase: Shal_1522.
Maltose => Maltose 6'-phosphate. Protein N(pi)-phospho-L-histidine + Maltose <=> Protein histidine + Maltose 6'-phosphate (R04111, EC 2.7.1.208). Catalysed by sugar PTS system EIIA component: Shal_2308.
D-Fructose => D-Fructose 6-phosphate. ATP + D-Fructose <=> ADP + D-Fructose 6-phosphate (R00760, EC 2.7.1.4). Catalysed by fructokinase: Shal_1524.
beta-D-Glucoside => D-Glucose. beta-D-Glucoside + H2O <=> D-Glucose + ROH (R03527, EC 3.2.1.21). Catalysed by beta-glucosidase: Shal_1522.
